RNA processing > pre-mRNA splicing > U2-type-intron-specific major spliceosome > U2 small nuclear ribonucleoprotein particle (snRNP) > splicing factor 3A complex > component SF3A1
Lupinus albus, MapMan bin assignment (PLAZA 5.0)

Identifier: 16.2.1.2.3.1
Parent bin: RNA processing > pre-mRNA splicing > U2-type-intron-specific major spliceosome > U2 small nuclear ribonucleoprotein particle (snRNP) > splicing factor 3A complex

Genes assigned to this bin (5):
- Lalb_Chr02g0145401
- Lalb_Chr02g0145421
- Lalb_Chr02g0145431
- Lalb_Chr02g0145451
- Lalb_Chr06g0165601
